One subsystem of EMBL GEMs Effusibacillus pohliae DSM 22757, a genome-scale metabolic model of Effusibacillus pohliae DSM 22757: 3 reactions and 3 genes.
The model file names no subsystems; reactions are grouped by the subsystem or pathway that their identifiers have in BiGG, VMH, KEGG or MetaCyc, so a group may be only a fragment of its pathway.

1. HPA permease
   H+ [periplasm] + 3 Hydroxyphenylacetic acid [periplasm] -> H+ [cytosol] + 3 Hydroxyphenylacetic acid [cytosol]
   Genes: WP_018130733.1 or WP_018132999.1

2. HPA monooxygenase, EC 1.14.14.9
   H+ + NADH + O2 + 3 Hydroxyphenylacetic acid -> H2O + NAD+ + 3-4-Dihydroxyphenylacetate  (cytosol)

3. Phenylacetic acid transport via outer membrane porin
   Phenylacetic acid [extracellular space] <-> Phenylacetic acid [periplasm]
   Genes: WP_018132136.1

Genes: WP_018130733.1, WP_018132999.1, WP_018132136.1

Subsystem: Aromatic Acid Breakdown